One subsystem of EMBL GEMs Acidovorax avenae subsp avenae ATCC 19860, a genome-scale metabolic model of Acidovorax avenae subsp avenae ATCC 19860: 24 reactions and 30 genes.
The model file names no subsystems; reactions are grouped by the subsystem or pathway that their identifiers have in BiGG, VMH, KEGG or MetaCyc, so a group may be only a fragment of its pathway.

1. Aspartate carbamoyltransferase, EC 2.1.3.2
   L-Aspartate + Carbamoyl phosphate → N-Carbamoyl-L-aspartate + H+ + Phosphate  (cytosol)
   Genes: WP_013593327.1 or WP_013596230.1 or WP_049791053.1

2. Dihydroorotase, EC 3.5.2.3
   (S)-Dihydroorotate + H2O ⇌ N-Carbamoyl-L-aspartate + H+  (cytosol)
   Genes: WP_013593328.1 or WP_013593997.1 or WP_013596230.1 or WP_013596578.1

3. CTP synthase (glutamine), EC 6.3.4.2
   ATP + L-Glutamine + H2O + UTP → ADP + CTP + L-Glutamate + 2 H+ + Phosphate  (cytosol)
   Genes: WP_013593793.1

4. Dihydoorotic acid dehydrogenase (quinone8)
   (S)-Dihydroorotate + Ubiquinone-8 → Orotate + Ubiquinol-8  (cytosol)
   Genes: WP_013595166.1

5. Orotate phosphoribosyltransferase, EC 2.4.2.10
   Orotidine 5'-phosphate + Diphosphate ⇌ Orotate + 5-Phospho-alpha-D-ribose 1-diphosphate  (cytosol)
   Genes: WP_013592855.1

6. Glutamine phosphoribosyldiphosphate amidotransferase, EC 2.4.2.14
   L-Glutamine + H2O + 5-Phospho-alpha-D-ribose 1-diphosphate → L-Glutamate + Diphosphate + 5-Phospho-beta-D-ribosylamine  (cytosol)
   Genes: WP_013594238.1

7. Phosphoribosylglycinamide synthase, EC 6.3.4.13
   ATP + Glycine + 5-Phospho-beta-D-ribosylamine ⇌ ADP + N1-(5-Phospho-D-ribosyl)glycinamide + H+ + Phosphate  (cytosol)
   Genes: WP_013594483.1

8. Phosphoribosylglycinamide formyltransferase, EC 2.1.2.2
   10-Formyltetrahydrofolate + N1-(5-Phospho-D-ribosyl)glycinamide ⇌ N2-Formyl-N1-(5-phospho-D-ribosyl)glycinamide + H+ + 5,6,7,8-Tetrahydrofolate  (cytosol)
   Genes: WP_013594943.1 or WP_013595693.1

9. Phosphoribosylformylglycinamidine synthase, EC 6.3.5.3
   ATP + N2-Formyl-N1-(5-phospho-D-ribosyl)glycinamide + L-Glutamine + H2O → ADP + 2-(Formamido)-N1-(5-phospho-D-ribosyl)acetamidine + L-Glutamate + H+ + Phosphate  (cytosol)
   Genes: WP_013594087.1 or WP_013594608.1

10. Phosphoribosylaminoimidazole synthase, EC 6.3.3.1
   ATP + 2-(Formamido)-N1-(5-phospho-D-ribosyl)acetamidine → ADP + 5-amino-1-(5-phospho-D-ribosyl)imidazole + 2 H+ + Phosphate  (cytosol)
   Genes: WP_013595583.1

11. Phosphoribosylaminoimidazolecarboxamide formyltransferase, EC 2.1.2.3
   10-Formyltetrahydrofolate + 5-Amino-1-(5-Phospho-D-ribosyl)imidazole-4-carboxamide ⇌ 5-Formamido-1-(5-phospho-D-ribosyl)imidazole-4-carboxamide + 5,6,7,8-Tetrahydrofolate  (cytosol)
   Genes: WP_013593316.1

12. IMP cyclohydrolase, EC 3.5.4.10
   H2O + IMP ⇌ 5-Formamido-1-(5-phospho-D-ribosyl)imidazole-4-carboxamide  (cytosol)
   Genes: WP_013593316.1

13. GAR transformylase-T, EC 2.1.2.-
   ATP + Formate + N1-(5-Phospho-D-ribosyl)glycinamide → ADP + N2-Formyl-N1-(5-phospho-D-ribosyl)glycinamide + H+ + Phosphate  (cytosol)
   Genes: WP_013596521.1

14. Dihydroorotic acid (menaquinone-8)
   (S)-Dihydroorotate + Menaquinone 8 → Menaquinol 8 + Orotate  (cytosol)
   Genes: WP_013595166.1

15. Dihydoorotic acid dehydrogenase  irreversible, EC 1.3.99.11
   (S)-Dihydroorotate + O2 → Hydrogen peroxide + Orotate  (cytosol)
   Genes: WP_013595166.1

16. Orotidine-5'-phosphate decarboxylase, EC 4.1.1.23
   H+ + Orotidine 5'-phosphate → CO2 + UMP  (cytosol)
   Genes: WP_013596974.1

17. Phosphoribosylaminoimidazolesuccinocarboxamide synthase, EC 6.3.2.6
   5-amino-1-(5-phospho-D-ribosyl)imidazole-4-carboxylate + L-Aspartate + ATP → (S)-2-[5-Amino-1-(5-phospho-D-ribosyl)imidazole-4-carboxamido]succinate + ADP + H+ + Phosphate  (cytosol)
   Genes: WP_013596827.1

18. Adenylosuccinate lyase, EC 4.3.2.2
   (S)-2-[5-Amino-1-(5-phospho-D-ribosyl)imidazole-4-carboxamido]succinate ⇌ 5-Amino-1-(5-Phospho-D-ribosyl)imidazole-4-carboxamide + Fumarate  (cytosol)
   Genes: WP_013595524.1 or WP_013596948.1

19. Adenylsuccinate lyase, EC 4.3.2.2
   N6-(1,2-Dicarboxyethyl)-AMP ⇌ AMP + Fumarate  (cytosol)
   Genes: WP_013595524.1 or WP_013596948.1

20. Adenylosuccinate synthase, EC 6.3.4.4
   L-Aspartate + GTP + IMP → N6-(1,2-Dicarboxyethyl)-AMP + GDP + 2 H+ + Phosphate  (cytosol)
   Genes: WP_013593919.1

21. GMP reductase, EC 1.7.1.7
   GMP + 2 H+ + NADPH → IMP + NADP+ + Ammonium  (cytosol)
   Genes: WP_013595645.1

22. IMP dehydrogenase, EC 1.1.1.205
   H2O + IMP + NAD+ → H+ + NADH + Xanthosine 5'-phosphate  (cytosol)
   Genes: WP_013593311.1 or WP_013594303.1 or WP_013595430.1 or WP_013596081.1

23. GMP synthase, EC 6.3.5.2
   ATP + Ammonium + Xanthosine 5'-phosphate → AMP + GMP + 2 H+ + Diphosphate  (cytosol)
   Genes: WP_013592901.1

24. GMP synthase, EC 6.3.5.2
   ATP + L-Glutamine + H2O + Xanthosine 5'-phosphate → AMP + L-Glutamate + GMP + 2 H+ + Diphosphate  (cytosol)
   Genes: WP_013592901.1 or WP_013594306.1

Genes: WP_013595524.1, WP_013596948.1, WP_013593919.1, WP_013593316.1, WP_013593327.1, WP_013596230.1, WP_049791053.1, WP_013593793.1, WP_013595166.1, WP_013593328.1, WP_013593997.1, WP_013596578.1, WP_013594943.1, WP_013595693.1, WP_013596521.1, WP_013594238.1, WP_013595645.1, WP_013592901.1, WP_013594306.1, WP_013593311.1, WP_013594303.1, WP_013595430.1, WP_013596081.1, WP_013596974.1, WP_013592855.1, WP_013594483.1, WP_013595583.1, WP_013596827.1, WP_013594087.1, WP_013594608.1

Subsystem: Purine and Pyrimidine Biosynthesis